Organism: Formicarius rufipectus. Proteins placed by automatic annotation (unreviewed entries).

Member: heparosan-N-sulfate-glucuronate 5-epimerase (EC 5.1.3.17). Genes: Glce (FORRUF_R07030, A0A7L0NMJ0)
  [heparosan-N-sulfate](n) = [heparan-N-sulfate](n) [RHEA:20197]
Member: [heparan sulfate]-glucosamine N-sulfotransferase (EC 2.8.2.8). Genes: Ndst1 (FORRUF_R12534, A0A7L0NM89)
  alpha-D-glucosaminyl-[heparan sulfate](n) + 3'-phosphoadenylyl sulfate = N-sulfo-alpha-D-glucosaminyl-[heparan sulfate](n) + adenosine 3',5'-bisphosphate + 2 H(+) [RHEA:21980]
Other members. Genes: Ndst2 (FORRUF_R00404, A0A7L0N833)

Pathway: heparin biosynthesis (glycan metabolism) in Formicarius rufipectus.
